A KEGG organism pathway
Organism: Maylandia zebra (zebra mbuna) (Eukaryotes > Animals > Fishes > other Teleostei)
Genes are placed on KEGG's reference pathway by orthology. The organism may not use every step.

[Reaction sequence 1]
(1) Tetrahydrofolate <=> 5,10-Methylenetetrahydrofolate. 5,10-Methylenetetrahydrofolate + Glycine + H2O <=> Tetrahydrofolate + L-Serine (R00945, EC 2.1.2.1). Catalysed by glycine hydroxymethyltransferase: shmt1 (101469117), 101470492, 101478662, 101484251.
(2) 5,10-Methylenetetrahydrofolate <=> 5,10-Methenyltetrahydrofolate. 5,10-Methylenetetrahydrofolate + NADP+ <=> 5,10-Methenyltetrahydrofolate + NADPH (R01220, EC 1.5.1.5). Catalysed by methylenetetrahydrofolate dehydrogenase (NADP+) / methenyltetrahydrofolate cyclohydrolase / formyltetrahydrofolate synthetase: mthfd1b (101477222). Alternatively: 5,10-Methylenetetrahydrofolate + NAD+ <=> 5,10-Methenyltetrahydrofolate + NADH (R01218, EC 1.5.1.15). Catalysed by methylenetetrahydrofolate dehydrogenase(NAD+) / 5,10-methenyltetrahydrofolate cyclohydrolase: mthfd2 (101481609), mthfd2l (101482298).
(3) 5,10-Methenyltetrahydrofolate <=> 10-Formyltetrahydrofolate. 5,10-Methenyltetrahydrofolate + H2O <=> 10-Formyltetrahydrofolate + H+ (R01655, EC 3.5.4.9). Catalysed by methylenetetrahydrofolate dehydrogenase (NADP+) / methenyltetrahydrofolate cyclohydrolase / formyltetrahydrofolate synthetase: mthfd1b; methylenetetrahydrofolate dehydrogenase(NAD+) / 5,10-methenyltetrahydrofolate cyclohydrolase: mthfd2, mthfd2l.
(4) 10-Formyltetrahydrofolate <=> Tetrahydrofolate. Tetrahydrofolate + Formate + ATP <=> ADP + Orthophosphate + 10-Formyltetrahydrofolate (R00943, EC 6.3.4.3). Catalysed by methylenetetrahydrofolate dehydrogenase (NADP+) / methenyltetrahydrofolate cyclohydrolase / formyltetrahydrofolate synthetase: mthfd1b; monofunctional C1-tetrahydrofolate synthase, mitochondrial: mthfd1l (101482183).

[Reaction sequence 2]
(1) L-Methionine => S-Adenosyl-L-methionine. Orthophosphate + Diphosphate + S-Adenosyl-L-methionine <=> ATP + L-Methionine + H2O (R00177, EC 2.5.1.6). Catalysed by S-adenosylmethionine synthetase: mat2b (101464146), mat2al (101466580), mat1a (101477745), mat2ab (101478089), mat2aa (101482841), 101487602, 112429673.
(2) S-Adenosyl-L-methionine => S-Adenosyl-L-homocysteine. S-Adenosyl-L-methionine + DNA cytosine <=> S-Adenosyl-L-homocysteine + 5-Methylcytosine in DNA (R04858, EC 2.1.1.37). Catalysed by DNA (cytosine-5)-methyltransferase 1: dnmt1 (101465655); DNA (cytosine-5)-methyltransferase 3: dnmt3ab (101471420), 101476133.
(3) S-Adenosyl-L-homocysteine => L-Homocysteine. S-Adenosyl-L-homocysteine + H2O <=> Adenosine + L-Homocysteine (R00192, EC 3.13.2.1). Catalysed by adenosylhomocysteinase: ahcyl2b (101468900), 101469478, 101475912, ahcy (101481435), ahcyl1 (101485913).
(4) L-Serine + L-Homocysteine => L-Cystathionine. L-Serine + L-Homocysteine <=> L-Cystathionine + H2O (R01290, EC 4.2.1.22). Catalysed by cystathionine beta-synthase: 101479719, 101487143, 106674481.

[Reaction sequence 3]
(1) Choline => Betaine aldehyde. Choline + Acceptor <=> Betaine aldehyde + Reduced acceptor (R01025, EC 1.1.99.1). Catalysed by choline dehydrogenase: chdh (101475567).
(2) Betaine aldehyde => Betaine. Betaine aldehyde + NAD+ + H2O <=> Betaine + NADH + 2 H+ (R02565, EC 1.2.1.8). Catalysed by aldehyde dehydrogenase family 7 member A1: aldh7a1 (101482988). Alternatively: Betaine aldehyde + NADP+ + H2O <=> Betaine + NADPH + 2 H+ (R02566, EC 1.2.1.8). Catalysed by aldehyde dehydrogenase family 7 member A1: aldh7a1.

[Reaction sequence 4]
(1) Betaine => N,N-Dimethylglycine. Betaine + L-Homocysteine <=> N,N-Dimethylglycine + L-Methionine (R02821, EC 2.1.1.5). Catalysed by betaine-homocysteine S-methyltransferase: 101464577, bhmt (101482601), 112435685.
(2) N,N-Dimethylglycine => Sarcosine. N,N-Dimethylglycine + Tetrahydrofolate + Electron-transferring flavoprotein <=> Sarcosine + 5,10-Methylenetetrahydrofolate + Reduced electron-transferring flavoprotein (R01565, EC 1.5.8.4). Catalysed by dimethylglycine dehydrogenase: dmgdh (101476130).
(3) Sarcosine => Glycine. Sarcosine + Tetrahydrofolate + Electron-transferring flavoprotein <=> Glycine + 5,10-Methylenetetrahydrofolate + Reduced electron-transferring flavoprotein (R00611, EC 1.5.8.3). Catalysed by sarcosine dehydrogenase: sardh (101464347).

[Further reactions]
* L-Cystathionine => L-Cysteine. L-Cystathionine + H2O <=> L-Cysteine + Ammonia + 2-Oxobutanoate (R01001, EC 4.4.1.1). Catalysed by cystathionine gamma-lyase: cth (101468515).
* 5-Methyltetrahydrofolate <=> Tetrahydrofolate. 5-Methyltetrahydrofolate + L-Homocysteine <=> Tetrahydrofolate + L-Methionine (R00946, EC 2.1.1.13). Catalysed by 5-methyltetrahydrofolate--homocysteine methyltransferase: mtr (101471939).
* Tetrahydrofolate <=> 5,10-Methylenetetrahydrofolate. [Protein]-S8-aminomethyldihydrolipoyllysine + Tetrahydrofolate <=> Dihydrolipoylprotein + 5,10-Methylenetetrahydrofolate + Ammonia (R04125, EC 2.1.2.10). Catalysed by glycine cleavage system T protein (aminomethyltransferase): amt (101472448).
* 5,10-Methylenetetrahydrofolate => 5-Methyltetrahydrofolate. 5-Methyltetrahydrofolate + NADP+ <=> 5,10-Methylenetetrahydrofolate + NADPH + H+ (R01224, EC 1.5.1.53). Catalysed by methylenetetrahydrofolate reductase (NADPH): mthfr (101481615).
* 5,10-Methylenetetrahydrofolate <=> Dihydrofolate. dUMP + 5,10-Methylenetetrahydrofolate <=> Dihydrofolate + dTMP (R02101, EC 2.1.1.45). Catalysed by thymidylate synthase: tyms (101480940).
* Dihydrofolate <=> Tetrahydrofolate. Tetrahydrofolate + NAD+ <=> Dihydrofolate + NADH + H+ (R00936, EC 1.5.1.3). Catalysed by dihydrofolate reductase: zgc:153031 (101467263), dhfr (101474208).
* Dihydrofolate <=> Tetrahydrofolate. Tetrahydrofolate + NADP+ <=> Dihydrofolate + NADPH + H+ (R00939, EC 1.5.1.3). Catalysed by dihydrofolate reductase: zgc:153031, dhfr.
* 5,10-Methenyltetrahydrofolate => Folinic acid. Folinic acid <=> 5,10-Methenyltetrahydrofolate + H2O (R02300, EC 2.1.2.10). Catalysed by glycine cleavage system T protein (aminomethyltransferase): amt.
* Folinic acid => 5,10-Methenyltetrahydrofolate. ATP + Folinic acid + H+ <=> ADP + Orthophosphate + 5,10-Methenyltetrahydrofolate (R02301, EC 6.3.3.2). Catalysed by 5-formyltetrahydrofolate cyclo-ligase: mthfs (101477154).
* 5,10-Methenyltetrahydrofolate <=> 5-Formiminotetrahydrofolate. 5-Formiminotetrahydrofolate + H+ <=> 5,10-Methenyltetrahydrofolate + Ammonia (R02302, EC 4.3.1.4). Catalysed by glutamate formiminotransferase / formiminotetrahydrofolate cyclodeaminase: ftcd (101467078).
* 5-Formiminotetrahydrofolate <=> Tetrahydrofolate. 5-Formiminotetrahydrofolate + L-Glutamate <=> Tetrahydrofolate + N-Formimino-L-glutamate (R02287, EC 2.1.2.5). Catalysed by glutamate formiminotransferase / formiminotetrahydrofolate cyclodeaminase: ftcd.
* 5,10-Methenyltetrahydrofolate => Tetrahydrofolate. 5'-Phosphoribosylglycinamide + 5,10-Methenyltetrahydrofolate + H2O <=> 5'-Phosphoribosyl-N-formylglycinamide + Tetrahydrofolate (R04326, EC 2.1.2.2). Catalysed by phosphoribosylamine--glycine ligase / phosphoribosylglycinamide formyltransferase / phosphoribosylformylglycinamidine cyclo-ligase: gart (101485338).
* Folinic acid => Tetrahydrofolate. Folinic acid + L-Glutamate <=> Tetrahydrofolate + N-Formyl-L-glutamate (R03189, EC 2.1.2.5). Catalysed by glutamate formiminotransferase / formiminotetrahydrofolate cyclodeaminase: ftcd.
* 10-Formyltetrahydrofolate => Tetrahydrofolate. 10-Formyltetrahydrofolate + NADP+ + H2O <=> Tetrahydrofolate + CO2 + NADPH + H+ (R00941, EC 1.5.1.6). Catalysed by formyltetrahydrofolate dehydrogenase: aldh1l1 (101480024), aldh1l2 (101485420), 112433931.
* 10-Formyltetrahydrofolate <=> Tetrahydrofolate. 10-Formyltetrahydrofolate + 5'-Phosphoribosylglycinamide <=> Tetrahydrofolate + 5'-Phosphoribosyl-N-formylglycinamide (R04325, EC 2.1.2.2). Catalysed by phosphoribosylamine--glycine ligase / phosphoribosylglycinamide formyltransferase / phosphoribosylformylglycinamidine cyclo-ligase: gart.
* 10-Formyltetrahydrofolate <=> Tetrahydrofolate. 10-Formyltetrahydrofolate + 1-(5'-Phosphoribosyl)-5-amino-4-imidazolecarboxamide <=> Tetrahydrofolate + 1-(5'-Phosphoribosyl)-5-formamido-4-imidazolecarboxamide (R04560, EC 2.1.2.3). Catalysed by phosphoribosylaminoimidazolecarboxamide formyltransferase / IMP cyclohydrolase: atic (101473378).
* Glycine + S-Adenosyl-L-methionine => Sarcosine + S-Adenosyl-L-homocysteine. S-Adenosyl-L-methionine + Glycine <=> S-Adenosyl-L-homocysteine + Sarcosine (R00367, EC 2.1.1.20). Catalysed by glycine N-methyltransferase: gnmt (101484870).
* L-Homocysteine => L-Methionine. S-Methyl-L-methionine + L-Homocysteine <=> 2 L-Methionine (R11063, EC 2.1.1.10). Catalysed by homocysteine S-methyltransferase: zgc:172121 (101472552).
* Folate => Tetrahydrofolate. Tetrahydrofolate + 2 NAD+ <=> Folate + 2 NADH + 2 H+ (R00937, EC 1.5.1.3). Catalysed by dihydrofolate reductase: zgc:153031, dhfr.
* Folate => Tetrahydrofolate. Tetrahydrofolate + 2 NADP+ <=> Folate + 2 NADPH + 2 H+ (R00940, EC 1.5.1.3). Catalysed by dihydrofolate reductase: zgc:153031, dhfr.
* Folate <=> Dihydrofolate. Dihydrofolate + NAD+ <=> Folate + NADH + H+ (R02235, EC 1.5.1.3). Catalysed by dihydrofolate reductase: zgc:153031, dhfr.
* Folate <=> Dihydrofolate. Dihydrofolate + NADP+ <=> Folate + NADPH + H+ (R02236, EC 1.5.1.3). Catalysed by dihydrofolate reductase: zgc:153031, dhfr.

[Other genes on the map]
* gldc (101469452): glycine dehydrogenase (decarboxylating), mitochondrial [K00281; EC 1.4.4.2]
* dld (101467432): dihydrolipoyl dehydrogenase, mitochondrial [K00382; EC 1.8.1.4]
* 101467897: glycine cleavage system H protein [K02437]
* gcshb (101479670): glycine cleavage system protein H (aminomethyl carrier), b [K02437]

Name of this pathway: One carbon pool by folate - Maylandia zebra (zebra mbuna)
KEGG pathway mze00670
Class: Metabolism > Metabolism of cofactors and vitamins

[Modules complete in this genome]
* Methionine degradation (M00035)
* C1-unit interconversion, eukaryotes (M00141)
* Cysteine biosynthesis, homocysteine + serine => cysteine (M00338)
* Betaine biosynthesis, choline => betaine (M00555)
* Glycine cleavage system (M00621)
* Betaine metabolism, animals, betaine => glycine (M00974)
